Bacterial cellulose biosynthesis in Trinickia caryophylli

Class: Glycan metabolism. Proteins placed by automatic annotation (unreviewed entries).

Member: cellulose synthase (UDP-forming) (EC 2.4.1.12). Genes: SAMN06295900_11514 (A0A1X7GCT5)
  [(1->4)-beta-D-glucosyl](n) + UDP-alpha-D-glucose = [(1->4)-beta-D-glucosyl](n+1) + UDP + H(+) [RHEA:19929]
Other members. Genes: SAMN06295900_11520 (A0A1X7GCK9), SAMN06295900_11518 (A0A1X7GCN5)
